EIF5A hypusination in Chenopodium quinoa

Class: Protein modification. Proteins placed by automatic annotation (unreviewed entries).

Member: deoxyhypusine monooxygenase (EC 1.14.99.29). Genes: LOC110734383 (A0A803LFE7), LOC110733148 (A0A803M7S9)
  [eIF5A protein]-deoxyhypusine + AH2 + O2 = [eIF5A protein]-hypusine + A + H2O [RHEA:14101]
